A KEGG organism pathway
Organism: Romboutsia hominis (Prokaryotes > Bacteria > Clostridia > Romboutsia)
Derived from the reference map by orthology, which does not show that the pathway is active here.
Only part of this genome's gene assignments is listed here.

## Reaction sequence 1 (genes listed for only part of it)
1. D-Fructose 6-phosphate => D-Glucosamine 6-phosphate. L-Glutamine + D-Fructose 6-phosphate <=> L-Glutamate + D-Glucosamine 6-phosphate (R00768, EC 2.6.1.16). Catalysed by glutamine---fructose-6-phosphate transaminase (isomerizing): FRIFI_2691.
2. D-Glucosamine 6-phosphate <=> alpha-D-Glucosamine 1-phosphate. alpha-D-Glucosamine 1-phosphate <=> D-Glucosamine 6-phosphate (R02060, EC 5.4.2.10). Catalysed by phosphoglucosamine mutase: FRIFI_2693.
3. alpha-D-Glucosamine 1-phosphate => N-Acetyl-alpha-D-glucosamine 1-phosphate. Acetyl-CoA + alpha-D-Glucosamine 1-phosphate <=> CoA + N-Acetyl-alpha-D-glucosamine 1-phosphate (R05332, EC 2.3.1.157). Catalysed by bifunctional UDP-N-acetylglucosamine pyrophosphorylase / glucosamine-1-phosphate N-acetyltransferase: FRIFI_0024.
4. N-Acetyl-alpha-D-glucosamine 1-phosphate => UDP-N-acetyl-alpha-D-glucosamine. UTP + N-Acetyl-alpha-D-glucosamine 1-phosphate <=> Diphosphate + UDP-N-acetyl-alpha-D-glucosamine (R00416, EC 2.7.7.23). Catalysed by bifunctional UDP-N-acetylglucosamine pyrophosphorylase / glucosamine-1-phosphate N-acetyltransferase: FRIFI_0024.
5. UDP-N-acetyl-alpha-D-glucosamine => UDP-N-acetyl-3-(1-carboxyvinyl)-D-glucosamine. Reaction R00660.
6. UDP-N-acetyl-3-(1-carboxyvinyl)-D-glucosamine => UDP-N-acetylmuramate. UDP-N-acetylmuramate + NAD+ <=> UDP-N-acetyl-3-(1-carboxyvinyl)-D-glucosamine + NADH + H+ (R03191, EC 1.3.1.98). Catalysed by UDP-N-acetylmuramate dehydrogenase: FRIFI_0096. Alternatively: UDP-N-acetylmuramate + NADP+ <=> UDP-N-acetyl-3-(1-carboxyvinyl)-D-glucosamine + NADPH + H+ (R03192, EC 1.3.1.98). Catalysed by UDP-N-acetylmuramate dehydrogenase: FRIFI_0096.

## Reaction sequence 2 (genes listed for only part of it)
1. alpha-D-Glucose => alpha-D-Glucose 6-phosphate. ATP + alpha-D-Glucose <=> ADP + alpha-D-Glucose 6-phosphate (R01786, EC 2.7.1.2). Catalysed by glucokinase: FRIFI_0553.
2. alpha-D-Glucose 6-phosphate <=> D-Glucose 1-phosphate. D-Glucose 1-phosphate <=> alpha-D-Glucose 6-phosphate (R00959, EC 5.4.2.2). Catalysed by phosphoglucomutase: FRIFI_1806.
3. D-Glucose 1-phosphate <=> UDP-glucose. Reaction R00289.

## Further reactions
  alpha-D-Galactose 1-phosphate <=> UDP-alpha-D-galactose. UDP-glucose + alpha-D-Galactose 1-phosphate <=> D-Glucose 1-phosphate + UDP-alpha-D-galactose (R00955, EC 2.7.7.12). Catalysed by UDPglucose--hexose-1-phosphate uridylyltransferase: FRIFI_1990.
  UDP-glucose <=> UDP-alpha-D-galactose (R00291, EC 5.1.3.2). Catalysed by UDP-glucose 4-epimerase: FRIFI_1827.
  D-Glucosamine 6-phosphate => D-Fructose 6-phosphate. D-Glucosamine 6-phosphate + H2O <=> D-Fructose 6-phosphate + Ammonia (R00765, EC 3.5.99.6). Catalysed by glucosamine-6-phosphate deaminase: FRIFI_0420.
  UDP-N-acetyl-alpha-D-glucosamine <=> UDP-N-acetyl-D-mannosamine (R00420, EC 5.1.3.14). Catalysed by UDP-N-acetylglucosamine 2-epimerase (non-hydrolysing): FRIFI_1739.
  N-Acetyl-D-glucosamine => N-Acetyl-D-glucosamine 6-phosphate. Protein N(pi)-phospho-L-histidine + N-Acetyl-D-glucosamine <=> Protein histidine + N-Acetyl-D-glucosamine 6-phosphate (R05199, EC 2.7.1.193). Catalysed by N-acetylglucosamine PTS system EIICBA or EIICB component: FRIFI_0856.
  Chitobiose => N-Acetyl-D-glucosamine. Chitobiose + H2O <=> 2 N-Acetyl-D-glucosamine (R00022, EC 3.2.1.52). Catalysed by beta-N-acetylhexosaminidase: FRIFI_0269, FRIFI_1773.
  alpha-D-Glucose 6-phosphate <=> beta-D-Fructose 6-phosphate (R02740, EC 5.3.1.9). Catalysed by glucose-6-phosphate isomerase: FRIFI_0126.
  alpha-D-Glucose 6-phosphate <=> D-Fructose 6-phosphate (R13199, EC 5.3.1.9). Catalysed by glucose-6-phosphate isomerase: FRIFI_0126.
  D-Glucose 1-phosphate <=> ADP-glucose. ATP + D-Glucose 1-phosphate <=> Diphosphate + ADP-glucose (R00948, EC 2.7.7.27). Catalysed by glucose-1-phosphate adenylyltransferase: FRIFI_0367.
  D-Glucose => alpha-D-Glucose 6-phosphate. Protein N(pi)-phospho-L-histidine + D-Glucose <=> Protein histidine + alpha-D-Glucose 6-phosphate (R02738, EC 2.7.1.199). Catalysed by glucose PTS system EIICB or EIICBA component: FRIFI_0610; glucose PTS system EIICBA or EIICB component: FRIFI_2295.
  N-Acetyl-D-galactosamine => N-Acetyl-D-galactosamine 6-phosphate. N-Acetyl-D-galactosamine + Protein N(pi)-phospho-L-histidine <=> N-Acetyl-D-galactosamine 6-phosphate + Protein histidine (R08366, EC 2.7.1.-). Catalysed by N-acetylgalactosamine PTS system EIIA component: FRIFI_0349; N-acetylgalactosamine PTS system EIIB component: FRIFI_0346; N-acetylgalactosamine PTS system EIIC component: FRIFI_0347; N-acetylgalactosamine PTS system EIID component: FRIFI_0348.
  D-Galactosamine => D-Galactosamine 6-phosphate. D-Galactosamine + Protein N(pi)-phospho-L-histidine <=> D-Galactosamine 6-phosphate + Protein histidine (R08367, EC 2.7.1.-). Catalysed by N-acetylgalactosamine PTS system EIIA component: FRIFI_0349.

This pathway is Amino sugar and nucleotide sugar metabolism - Romboutsia hominis.
KEGG pathway rhom00520
Class: Metabolism > Glycan biosynthesis and metabolism

## Modules complete in this genome
  UDP-Glc biosynthesis, Glc => UDP-Glc (M00549)
  UDP-GlcNAc biosynthesis, prokaryotes, Fru-6P => UDP-GlcNAc (M00909)
  UDP-MurNAc biosynthesis, Fru-6P => UDP-MurNAc (M00995)
